A KEGG organism pathway
Organism: Otolemur garnettii (small-eared galago) (Eukaryotes > Animals > Mammals > Primates)
The steps and any description are KEGG's general ones. This genome's genes are matched to them by orthology.

Interactions and regulation (reference wiring, genes placed by orthology):
- Key: -> activation, -| inhibition, => induced expression, =| repressed expression, --- binding, -+- dissociation, ..> indirect effect, -/- lost interaction, ... state change.
- INPP5D -| Phosphatidylinositol-3,4,5-trisphosphate
- Phosphatidylinositol-3,4,5-trisphosphate --- PLCG1/PLCG2
- PLCG1/PLCG2 -> D-myo-Inositol 1,4,5-trisphosphate
- LYN -> MS4A2; FCER1G; BTK; SYK (phosphorylation)
- LYN -| FYN
- BTK -> PLCG1/PLCG2 (phosphorylation)
- FYN -> GAB2 (phosphorylation)
- GAB2 -> PIK3CB group (PIK3CB, PIK3CD, PIK3CA, PIK3R1, PIK3R3, PIK3R2)
- PIK3CB group -> PDPK1; RAC1/RAC2/RAC3
- PDPK1 -> AKT1/AKT3/AKT2
- RAC1/RAC2/RAC3 -> MAP2K4/MAP2K7; MAP2K3/MAP2K6
- MAP2K3/MAP2K6 -> MAPK14 group (MAPK14, MAPK13, MAPK11, MAPK12)
- MAP2K4/MAP2K7 -> MAPK9/MAPK10/MAPK8
- SYK -> PLCG1/PLCG2; PIK3CB group; LCP2; VAV1/VAV2/VAV3; LAT (phosphorylation)
- SYK -> GAB2
- SYK --- FCER1G
- LCP2 -> PLCG1/PLCG2; VAV1/VAV2/VAV3
- VAV1/VAV2/VAV3 -> RAC1/RAC2/RAC3
- LAT -> GRB2
- GRB2 -> SOS2/SOS1
- SOS2/SOS1 -> HRAS/KRAS/NRAS
- HRAS/KRAS/NRAS -> RAF1
- RAF1 -> MAP2K1/MAP2K2
- MAP2K1/MAP2K2 -> MAPK1/MAPK3 (phosphorylation)
- MAPK1/MAPK3 -> PLA2G4A group (PLA2G4A, PLA2G4E, PLA2G4F, PLA2G4D)
- PLA2G4A group -> Arachidonate

Genes:
- ALOX5 (100952067): arachidonate 5-lipoxygenase isoform X1 [K00461; EC 1.13.11.34]
- PIK3CB (100947138): phosphatidylinositol 4,5-bisphosphate 3-kinase catalytic subunit beta isoform [K00922; EC 2.7.1.153]
- PIK3CD (100953367): phosphatidylinositol 4,5-bisphosphate 3-kinase catalytic subunit delta isoform [K00922; EC 2.7.1.153]
- PIK3CA (100954109): phosphatidylinositol 4,5-bisphosphate 3-kinase catalytic subunit alpha isoform [K00922; EC 2.7.1.153]
- PLCG1 (100948398): 1-phosphatidylinositol 4,5-bisphosphate phosphodiesterase gamma-1 isoform X2 [K01116; EC 3.1.4.11]
- PIK3R1 (100949858): phosphatidylinositol 3-kinase regulatory subunit alpha isoform X1 [K02649]
- PIK3R3 (100952580): phosphatidylinositol 3-kinase regulatory subunit gamma isoform X2 [K02649]
- PIK3R2 (100956838): phosphatidylinositol 3-kinase regulatory subunit beta isoform X1 [K02649]
- PRKCA (100965377): protein kinase C alpha type [K02677; EC 2.7.11.13]
- HRAS (100951644): GTPase HRas isoform X1 [K02833]
- INPP5D (100957700): phosphatidylinositol 3,4,5-trisphosphate 5-phosphatase 1 [K03084; EC 3.1.3.86]
- SOS2 (100943020): son of sevenless homolog 2 [K03099]
- SOS1 (100958517): son of sevenless homolog 1 isoform X1 [K03099]
- TNF (100963613): tumor necrosis factor [K03156]
- GRB2 (100948701): growth factor receptor-bound protein 2 [K04364]
- RAF1 (100941062): RAF proto-oncogene serine/threonine-protein kinase isoform X1 [K04366; EC 2.7.11.1]
- MAP2K1 (100959926): dual specificity mitogen-activated protein kinase kinase 1 [K04368; EC 2.7.12.2]
- MAP2K2 (100956072): dual specificity mitogen-activated protein kinase kinase 2 isoform X2 [K04369; EC 2.7.12.2]
- MAPK1 (100951533): mitogen-activated protein kinase 1 [K04371; EC 2.7.11.24]
- MAPK3 (100957343): mitogen-activated protein kinase 3 [K04371; EC 2.7.11.24]
- RAC1 (100951369): ras-related C3 botulinum toxin substrate 1 [K04392]
- MAP2K4 (100945898): dual specificity mitogen-activated protein kinase kinase 4 isoform X4 [K04430; EC 2.7.12.2]
- MAP2K7 (100966900): dual specificity mitogen-activated protein kinase kinase 7 isoform X4 [K04431; EC 2.7.12.2]
- MAP2K3 (100955929): dual specificity mitogen-activated protein kinase kinase 3 isoform X2 [K04432; EC 2.7.12.2]
- MAP2K6 (100962457): dual specificity mitogen-activated protein kinase kinase 6 [K04433; EC 2.7.12.2]
- MAPK9 (100957169): mitogen-activated protein kinase 9 isoform X1 [K04440; EC 2.7.11.24]
- MAPK10 (100960275): mitogen-activated protein kinase 10 isoform X1 [K04440; EC 2.7.11.24]
- MAPK8 (100967053): mitogen-activated protein kinase 8 isoform X1 [K04440; EC 2.7.11.24]
- MAPK14 (100956269): mitogen-activated protein kinase 14 isoform X1 [K04441; EC 2.7.11.24]
- MAPK13 (100957118): mitogen-activated protein kinase 13 [K04441; EC 2.7.11.24]
- MAPK11 (100963993): mitogen-activated protein kinase 11 isoform X2 [K04441; EC 2.7.11.24]
- MAPK12 (100964304): mitogen-activated protein kinase 12 [K04441; EC 2.7.11.24]
- AKT1 (100945977): RAC-alpha serine/threonine-protein kinase [K04456; EC 2.7.11.1]
- AKT3 (100955276): RAC-gamma serine/threonine-protein kinase [K04456; EC 2.7.11.1]
- AKT2 (100959825): RAC-beta serine/threonine-protein kinase isoform X1 [K04456; EC 2.7.11.1]
- CSF2 (100958428): granulocyte-macrophage colony-stimulating factor [K05427]
- IL5 (100955379): interleukin-5 isoform X1 [K05428]
- IL4 (100946038): interleukin-4 isoform X1 [K05430]
- IL13 (100946348): interleukin-13 [K05435]
- FYN (100954541): tyrosine-protein kinase Fyn isoform X1 [K05703; EC 2.7.10.2]
- VAV1 (100947275): proto-oncogene vav isoform X1 [K05730]
- VAV2 (100950628): guanine nucleotide exchange factor VAV2 isoform X1 [K05730]
- VAV3 (100963265): guanine nucleotide exchange factor VAV3 [K05730]
- LYN (100951050): tyrosine-protein kinase Lyn isoform X1 [K05854; EC 2.7.10.2]
- SYK (100949905): tyrosine-protein kinase SYK isoform X1 [K05855; EC 2.7.10.2]
- PLCG2 (100948829): 1-phosphatidylinositol 4,5-bisphosphate phosphodiesterase gamma-2 [K05859; EC 3.1.4.11]
- PDPK1 (100950210): 3-phosphoinositide-dependent protein kinase 1 [K06276; EC 2.7.11.1]
- LCP2 (100950969): lymphocyte cytosolic protein 2 [K07361]
- LAT (100957036): linker for activation of T-cells family member 1 [K07362]
- BTK (100956054): tyrosine-protein kinase BTK [K07370; EC 2.7.10.2]
- KRAS (100953050): GTPase KRas isoform X3 [K07827]
- NRAS (100949583): GTPase NRas isoform X1 [K07828]
- RAC2 (100957182): ras-related C3 botulinum toxin substrate 2 [K07860]
- RAC3 (100948274): ras-related C3 botulinum toxin substrate 3 [K07861]
- FCER1G (100948893): high affinity immunoglobulin epsilon receptor subunit gamma [K07983]
- FCER1A (100957867): high affinity immunoglobulin epsilon receptor subunit alpha [K08089]
- MS4A2 (100962233): high affinity immunoglobulin epsilon receptor subunit beta [K08090]
- GAB2 (100942744): GRB2-associated-binding protein 2 [K08091]
- PLA2G4A (100943950): cytosolic phospholipase A2 [K16342; EC 3.1.1.4]
- PLA2G4E (100963523): cytosolic phospholipase A2 epsilon [K16342; EC 3.1.1.4]
- PLA2G4F (100965730): cytosolic phospholipase A2 zeta [K16342; EC 3.1.1.4]
- PLA2G4D (105887148): cytosolic phospholipase A2 delta [K16342; EC 3.1.1.4]
- ALOX5AP (100944010): arachidonate 5-lipoxygenase-activating protein [K20735]

Name of this pathway: Fc epsilon RI signaling pathway - Otolemur garnettii (small-eared galago)
KEGG pathway oga04664
Class: Organismal Systems > Immune system
